L-tryptophan biosynthesis in Paracellulophaga baltica

Class: Amino-acid biosynthesis. Proteins placed by automatic annotation (unreviewed entries).

Sub-pathway: L-tryptophan from chorismate
Step 2 of 5: anthranilate phosphoribosyltransferase (EC 2.4.2.18). Genes: trpD (SAMN04487992_11376, A0A1G7KP66)
  N-(5-phospho-beta-D-ribosyl)anthranilate + diphosphate = 5-phospho-alpha-D-ribose 1-diphosphate + anthranilate [RHEA:11768]
Step 3 of 5: phosphoribosylanthranilate isomerase (EC 5.3.1.24). Genes: trpF (SAMN04487992_11374, A0A1G7KPC4)
  N-(5-phospho-beta-D-ribosyl)anthranilate = 1-(2-carboxyphenylamino)-1-deoxy-D-ribulose 5-phosphate [RHEA:21540]
Step 4 of 5: indole-3-glycerol-phosphate synthase (EC 4.1.1.48). Genes: trpC (SAMN04487992_11375, A0A1G7KPE0)
  1-(2-carboxyphenylamino)-1-deoxy-D-ribulose 5-phosphate + H(+) = (1S,2R)-1-C-(indol-3-yl)glycerol 3-phosphate + CO2 + H2O [RHEA:23476]
Step 5 of 5: tryptophan synthase (EC 4.2.1.20). Genes: trpA (SAMN04487992_11372, A0A1G7KNL0), trpB (SAMN04487992_11373, A0A1G7KNN9)
  (1S,2R)-1-C-(indol-3-yl)glycerol 3-phosphate + L-serine = D-glyceraldehyde 3-phosphate + L-tryptophan + H2O [RHEA:10532]
